MapMan bin: Cell wall organisation > cutin and suberin > cuticular lipid formation > very-long-chain fatty acyl omega-hydroxylase (CYP86B)
Species: Hordeum vulgare
Database: MapMan bin assignment (PLAZA 5.0)
Identifier: 21.9.1.3
Parent bin: Cell wall organisation > cutin and suberin > cuticular lipid formation

Genes assigned to this bin (1):
- Horvu_MOREX_1H01G269100
